Organism: Setaria italica
Source: MapMan bin assignment (PLAZA 5.0)

Subcomplex (3):
Seita.3G146900, Seita.2G146100, Seita.4G257700

NSE1-NSE3-NSE4 subcomplex (7):
Seita.9G076500, Seita.4G214900, Seita.6G206300, Seita.2G032700, Seita.1G051100, Seita.5G461500, Seita.7G308800

NSE5-NSE6 subcomplex (3):
Seita.1G141400, Seita.9G303100, Seita.5G002500

MapMan bin: DNA damage response > homologous recombination repair (HR) > Smc5-Smc6 complex
Identifier: 14.3.6
Parent bin: DNA damage response > homologous recombination repair (HR)
Child terms with annotated genes: DNA damage response > homologous recombination repair (HR) > Smc5-Smc6 complex > NSE2-SMC5-SMC6 subcomplex (3); DNA damage response > homologous recombination repair (HR) > Smc5-Smc6 complex > NSE1-NSE3-NSE4 subcomplex (7); DNA damage response > homologous recombination repair (HR) > Smc5-Smc6 complex > NSE5-NSE6 subcomplex (3)
